EMBL GEMs Chloroflexus islandicus isl 2: Cell Envelope Biosynthesis
Organism: Chloroflexus islandicus isl 2
118 reactions and 48 genes.
The model file names no subsystems; reactions are grouped by the subsystem or pathway that their identifiers have in BiGG, VMH, KEGG or MetaCyc, so a group may be only a fragment of its pathway.

1. 3-oxoacyl-[acyl-carrier-protein] reductase (n-C4:0) (3OAR40), EC 1.1.1.100
   Acetoacetyl-ACP + H+ + NADPH <-> (3R)-3-Hydroxyacyl-[acyl-carrier protein] + NADP+  (cytosol)
   Genes: WP_066783029.1 or WP_066785484.1 or WP_066789309.1 or WP_066789312.1

2. 3-hydroxyacyl-[acyl-carrier-protein] dehydratase (n-C4:0) (3HAD40), EC 4.2.1.58
   (3R)-3-Hydroxyacyl-[acyl-carrier protein] -> But-2-enoyl-[acyl-carrier protein] + H2O  (cytosol)

3. Enoyl-[acyl-carrier-protein] reductase (NADH) (n-C4:0) (EAR40x), EC 2.3.1.-
   But-2-enoyl-[acyl-carrier protein] + H+ + NADH -> Butyryl-ACP (n-C4:0ACP) + NAD+  (cytosol)
   Genes: WP_066791020.1 or WP_066791678.1

4. 3-oxoacyl-[acyl-carrier-protein] synthase (n-C6:0) (3OAS60), EC 2.3.1.86
   Butyryl-ACP (n-C4:0ACP) + H+ + Malonyl-[acyl-carrier protein] -> 3-Oxohexanoyl-[acyl-carrier protein] + Acyl carrier protein + CO2  (cytosol)
   Genes: WP_066789304.1 or WP_066789404.1 or WP_066790163.1

5. 3-oxoacyl-[acyl-carrier-protein] reductase (n-C6:0) (3OAR60), EC 2.3.1.86
   3-Oxohexanoyl-[acyl-carrier protein] + H+ + NADPH <-> (R)-3-Hydroxyhexanoyl-[acyl-carrier protein] + NADP+  (cytosol)
   Genes: WP_066783029.1 or WP_066785484.1 or WP_066789309.1 or WP_066789312.1

6. 3-hydroxyacyl-[acyl-carrier-protein] dehydratase (n-C6:0) (3HAD60), EC 4.2.1.59
   (R)-3-Hydroxyhexanoyl-[acyl-carrier protein] -> H2O + Trans-Hex-2-enoyl-[acyl-carrier protein]  (cytosol)

7. Enoyl-[acyl-carrier-protein] reductase (NADH) (n-C6:0) (EAR60x), EC 2.3.1.-
   H+ + NADH + Trans-Hex-2-enoyl-[acyl-carrier protein] -> Hexanoyl-ACP (n-C6:0ACP) + NAD+  (cytosol)
   Genes: WP_066791020.1 or WP_066791678.1

8. 3-oxoacyl-[acyl-carrier-protein] synthase (n-C8:0) (3OAS80), EC 2.3.1.86
   H+ + Hexanoyl-ACP (n-C6:0ACP) + Malonyl-[acyl-carrier protein] -> 3-Oxooctanoyl-[acyl-carrier protein] + Acyl carrier protein + CO2  (cytosol)
   Genes: WP_066789304.1 or WP_066789404.1 or WP_066790163.1

9. 3-oxoacyl-[acyl-carrier-protein] reductase (n-C8:0) (3OAR80), EC 2.3.1.86
   3-Oxooctanoyl-[acyl-carrier protein] + H+ + NADPH <-> (R)-3-Hydroxyoctanoyl-[acyl-carrier protein] + NADP+  (cytosol)
   Genes: WP_066783029.1 or WP_066785484.1 or WP_066789309.1 or WP_066789312.1

10. 3-hydroxyacyl-[acyl-carrier-protein] dehydratase (n-C8:0) (3HAD80), EC 4.2.1.59
   (R)-3-Hydroxyoctanoyl-[acyl-carrier protein] -> H2O + Trans-Oct-2-enoyl-[acyl-carrier protein]  (cytosol)

11. Enoyl-[acyl-carrier-protein] reductase (NADH) (n-C8:0) (EAR80x), EC 2.3.1.-
   H+ + NADH + Trans-Oct-2-enoyl-[acyl-carrier protein] -> NAD+ + Octanoyl-ACP (n-C8:0ACP)  (cytosol)
   Genes: WP_066791020.1 or WP_066791678.1

12. 3-oxoacyl-[acyl-carrier-protein] synthase (n-C10:0) (3OAS100), EC 2.3.1.86
   H+ + Malonyl-[acyl-carrier protein] + Octanoyl-ACP (n-C8:0ACP) -> 3-Oxodecanoyl-[acyl-carrier protein] + Acyl carrier protein + CO2  (cytosol)
   Genes: WP_066789304.1 or WP_066789404.1 or WP_066790163.1

13. 3-oxoacyl-[acyl-carrier-protein] reductase (n-C10:0) (3OAR100), EC 2.3.1.86
   3-Oxodecanoyl-[acyl-carrier protein] + H+ + NADPH <-> (R)-3-Hydroxydecanoyl-[acyl-carrier protein] + NADP+  (cytosol)
   Genes: WP_066783029.1 or WP_066785484.1 or WP_066789309.1 or WP_066789312.1

14. 3-hydroxyacyl-[acyl-carrier-protein] dehydratase (n-C10:0) (3HAD100), EC 4.2.1.59
   (R)-3-Hydroxydecanoyl-[acyl-carrier protein] -> H2O + Trans-Dec-2-enoyl-[acyl-carrier protein]  (cytosol)

15. Enoyl-[acyl-carrier-protein] reductase (NADH) (n-C10:0) (EAR100x), EC 2.3.1.-
   H+ + NADH + Trans-Dec-2-enoyl-[acyl-carrier protein] -> Decanoyl-ACP (n-C10:0ACP) + NAD+  (cytosol)
   Genes: WP_066791020.1 or WP_066791678.1

16. 3-oxoacyl-[acyl-carrier-protein] synthase (n-C12:0) (3OAS120), EC 2.3.1.86
   Decanoyl-ACP (n-C10:0ACP) + H+ + Malonyl-[acyl-carrier protein] -> 3-Oxododecanoyl-[acyl-carrier protein] + Acyl carrier protein + CO2  (cytosol)
   Genes: WP_066789304.1 or WP_066789404.1 or WP_066790163.1

17. 3-oxoacyl-[acyl-carrier-protein] reductase (n-C12:0) (3OAR120), EC 2.3.1.86
   3-Oxododecanoyl-[acyl-carrier protein] + H+ + NADPH <-> (R)-3-Hydroxydodecanoyl-[acyl-carrier protein] + NADP+  (cytosol)
   Genes: WP_066783029.1 or WP_066785484.1 or WP_066789309.1 or WP_066789312.1

18. 3-hydroxyacyl-[acyl-carrier-protein] dehydratase (n-C12:0) (3HAD120), EC 4.2.1.59
   (R)-3-Hydroxydodecanoyl-[acyl-carrier protein] -> H2O + Trans-Dodec-2-enoyl-[acyl-carrier protein]  (cytosol)

19. Enoyl-[acyl-carrier-protein] reductase (NADH) (n-C12:0) (EAR120x), EC 2.3.1.-
   H+ + NADH + Trans-Dodec-2-enoyl-[acyl-carrier protein] -> Dodecanoyl-ACP (n-C12:0ACP) + NAD+  (cytosol)
   Genes: WP_066791020.1 or WP_066791678.1

20. 3-oxoacyl-[acyl-carrier-protein] synthase (n-C14:0) (3OAS140), EC 2.3.1.86
   Dodecanoyl-ACP (n-C12:0ACP) + H+ + Malonyl-[acyl-carrier protein] -> 3-Oxotetradecanoyl-[acyl-carrier protein] + Acyl carrier protein + CO2  (cytosol)
   Genes: WP_066789304.1 or WP_066789404.1 or WP_066790163.1

21. 3-oxoacyl-[acyl-carrier-protein] reductase (n-C14:0) (3OAR140), EC 2.3.1.86
   3-Oxotetradecanoyl-[acyl-carrier protein] + H+ + NADPH <-> (R)-3-Hydroxytetradecanoyl-[acyl-carrier protein] + NADP+  (cytosol)
   Genes: WP_066783029.1 or WP_066785484.1 or WP_066789309.1 or WP_066789312.1

22. 3-hydroxyacyl-[acyl-carrier-protein] dehydratase (n-C14:0) (3HAD140), EC 4.2.1.59
   (R)-3-Hydroxytetradecanoyl-[acyl-carrier protein] -> H2O + Trans-Tetradec-2-enoyl-[acyl-carrier protein]  (cytosol)

23. Enoyl-[acyl-carrier-protein] reductase (NADH) (n-C14:0) (EAR140x), EC 2.3.1.-
   H+ + NADH + Trans-Tetradec-2-enoyl-[acyl-carrier protein] -> Myristoyl-ACP (n-C14:0ACP) + NAD+  (cytosol)
   Genes: WP_066791020.1 or WP_066791678.1

24. 3-oxoacyl-[acyl-carrier-protein] synthase (n-C16:0) (3OAS160), EC 2.3.1.86
   H+ + Malonyl-[acyl-carrier protein] + Myristoyl-ACP (n-C14:0ACP) -> 3-Oxohexadecanoyl-[acyl-carrier protein] + Acyl carrier protein + CO2  (cytosol)
   Genes: WP_066789304.1 or WP_066789404.1 or WP_066790163.1

25. 3-oxoacyl-[acyl-carrier-protein] reductase (n-C16:0) (3OAR160), EC 2.3.1.86
   3-Oxohexadecanoyl-[acyl-carrier protein] + H+ + NADPH <-> R-3-hydroxypalmitoyl-[acyl-carrier protein] + NADP+  (cytosol)
   Genes: WP_066783029.1 or WP_066785484.1 or WP_066789309.1 or WP_066789312.1

26. 3-hydroxyacyl-[acyl-carrier-protein] dehydratase (n-C16:0) (3HAD160), EC 4.2.1.59
   R-3-hydroxypalmitoyl-[acyl-carrier protein] -> H2O + Trans-Hexadec-2-enoyl-[acyl-carrier protein]  (cytosol)

27. Enoyl-[acyl-carrier-protein] reductase (NADH) (n-C16:0) (EAR160x), EC 1.3.1.9
   H+ + NADH + Trans-Hexadec-2-enoyl-[acyl-carrier protein] -> NAD+ + Palmitoyl-ACP (n-C16:0ACP)  (cytosol)
   Genes: WP_066791020.1 or WP_066791678.1

28. 3-oxoacyl-[acyl-carrier-protein] synthase (n-C18:0) (3OAS180), EC 2.3.1.41
   H+ + Malonyl-[acyl-carrier protein] + Palmitoyl-ACP (n-C16:0ACP) -> 3-Oxooctadecanoyl-[acyl-carrier protein] + Acyl carrier protein + CO2  (cytosol)
   Genes: WP_066789304.1 or WP_066789404.1 or WP_066790163.1

29. 3-oxoacyl-[acyl-carrier-protein] reductase (n-C18:0) (3OAR180), EC 1.1.1.100
   3-Oxooctadecanoyl-[acyl-carrier protein] + H+ + NADPH <-> (R)-3-Hydroxyoctadecanoyl-[acyl-carrier protein] + NADP+  (cytosol)
   Genes: WP_066783029.1 or WP_066785484.1 or WP_066789309.1 or WP_066789312.1

30. 3-hydroxyacyl-[acyl-carrier-protein] dehydratase (n-C18:0) (3HAD180), EC 4.2.1.61
   (R)-3-Hydroxyoctadecanoyl-[acyl-carrier protein] -> H2O + Trans-octadec-2-enoyl-[acyl-carrier protein]  (cytosol)

31. Enoyl-[acyl-carrier-protein] reductase (NADH) (n-C18:0) (EAR180x), EC 1.3.1.9
   H+ + NADH + Trans-octadec-2-enoyl-[acyl-carrier protein] -> NAD+ + Octadecanoyl-ACP (n-C18:0ACP)  (cytosol)
   Genes: WP_066791020.1 or WP_066791678.1

32. Enoyl-[acyl-carrier-protein] reductase (NADPH) (n-C18:0) (EAR180y), EC 1.3.1.10
   H+ + NADPH + Trans-octadec-2-enoyl-[acyl-carrier protein] -> NADP+ + Octadecanoyl-ACP (n-C18:0ACP)  (cytosol)
   Genes: WP_066791020.1

33. Acyl-[acyl-carrier-protein] synthetase (n-C14:0) (AACPS1), EC 6.2.1.20
   Acyl carrier protein + ATP + Tetradecanoate (n-C14:0) -> AMP + Myristoyl-ACP (n-C14:0ACP) + Diphosphate  (cytosol)
   Genes: WP_066787893.1 or WP_066790291.1

34. Acyl-[acyl-carrier-protein] synthetase  (n-C16:0) (AACPS3), EC 6.2.1.20
   Acyl carrier protein + ATP + Hexadecanoate (n-C16:0) -> AMP + Palmitoyl-ACP (n-C16:0ACP) + Diphosphate  (cytosol)
   Genes: WP_066787893.1 or WP_066790291.1

35. Acyl-[acyl-carrier-protein] synthetase  (n-C16:1) (AACPS4)
   Acyl carrier protein + ATP + Hexadecenoate (n-C16:1) -> AMP + Cis-hexadec-9-enoyl-[acyl-carrier protein] (n-C16:1) + Diphosphate  (cytosol)
   Genes: WP_066787893.1 or WP_066790291.1

36. 3-oxoacyl-[acyl-carrier-protein] synthase (n-C18:1) (3OAS181), EC 2.3.1.179
   H+ + Cis-hexadec-9-enoyl-[acyl-carrier protein] (n-C16:1) + Malonyl-[acyl-carrier protein] -> 3-oxo-cis-vacc-11-enoyl-[acyl-carrier protein] + Acyl carrier protein + CO2  (cytosol)
   Genes: WP_066789304.1 or WP_066789404.1 or WP_066790163.1

37. 3-oxoacyl-[acyl-carrier-protein] reductase (n-C18:1) (3OAR181), EC 1.1.1.100
   3-oxo-cis-vacc-11-enoyl-[acyl-carrier protein] + H+ + NADPH -> (R)-3-hydroxy-cis-vacc-11-enoyl-[acyl-carrier protein] + NADP+  (cytosol)
   Genes: WP_066783029.1 or WP_066785484.1 or WP_066789309.1 or WP_066789312.1

38. 3-hydroxyacyl-[acyl-carrier-protein] dehydratase (n-C18:1) (3HAD181), EC 4.2.1.61
   (R)-3-hydroxy-cis-vacc-11-enoyl-[acyl-carrier protein] -> H2O + Trans-3-cis-11-vacceoyl-[acyl-carrier protein]  (cytosol)

39. Enoyl-[acyl-carrier-protein] reductase (NADH) (n-C18:1) (EAR181x), EC 1.3.1.9
   H+ + NADH + Trans-3-cis-11-vacceoyl-[acyl-carrier protein] -> NAD+ + Cis-octadec-11-enoyl-[acyl-carrier protein] (n-C18:1)  (cytosol)
   Genes: WP_066791020.1 or WP_066791678.1

40. Enoyl-[acyl-carrier-protein] reductase (NADPH) (n-C18:1) (EAR181y), EC 1.3.1.10
   H+ + NADPH + Trans-3-cis-11-vacceoyl-[acyl-carrier protein] -> NADP+ + Cis-octadec-11-enoyl-[acyl-carrier protein] (n-C18:1)  (cytosol)
   Genes: WP_066791020.1

41. Acyl-[acyl-carrier-protein] synthetase  (n-C18:1) (AACPS5)
   Acyl carrier protein + ATP + Octadecenoate (n-C18:1) -> AMP + Cis-octadec-11-enoyl-[acyl-carrier protein] (n-C18:1) + Diphosphate  (cytosol)
   Genes: WP_066787893.1 or WP_066790291.1

42. Acyl-[acyl-carrier-protein] synthetase  (n-C18:0) (AACPS6), EC 6.2.1.20
   Acyl carrier protein + ATP + Octadecanoate (n-C18:0) -> AMP + Octadecanoyl-ACP (n-C18:0ACP) + Diphosphate  (cytosol)
   Genes: WP_066787893.1 or WP_066790291.1

43. Acyl-[acyl-carrier-protein] synthetase  (n-C10:0) (AACPS8), EC 6.2.1.20
   Acyl carrier protein + ATP + Decanoate (n-C10:0) -> AMP + Decanoyl-ACP (n-C10:0ACP) + Diphosphate  (cytosol)
   Genes: WP_066787893.1 or WP_066790291.1

44. Acyl-[acyl-carrier-protein] synthetase  (n-C8:0) (AACPS9), EC 6.2.1.
   Acyl carrier protein + ATP + Octanoate (n-C8:0) -> AMP + Octanoyl-ACP (n-C8:0ACP) + Diphosphate  (cytosol)
   Genes: WP_066787893.1 or WP_066790291.1

45. Enoyl-[acyl-carrier-protein] reductase (NADPH) (n-C16:0) (EAR160y), EC 1.3.1.10
   H+ + NADPH + Trans-Hexadec-2-enoyl-[acyl-carrier protein] -> NADP+ + Palmitoyl-ACP (n-C16:0ACP)  (cytosol)
   Genes: WP_066791020.1

46. Enoyl-[acyl-carrier-protein] reductase (NADPH) (n-C14:0) (EAR140y), EC 2.3.1.86
   H+ + NADPH + Trans-Tetradec-2-enoyl-[acyl-carrier protein] -> Myristoyl-ACP (n-C14:0ACP) + NADP+  (cytosol)
   Genes: WP_066791020.1

47. Enoyl-[acyl-carrier-protein] reductase (NADPH) (n-C12:0) (EAR120y), EC 2.3.1.86
   H+ + NADPH + Trans-Dodec-2-enoyl-[acyl-carrier protein] -> Dodecanoyl-ACP (n-C12:0ACP) + NADP+  (cytosol)
   Genes: WP_066791020.1

48. Enoyl-[acyl-carrier-protein] reductase (NADPH) (n-C10:0) (EAR100y), EC 2.3.1.86
   H+ + NADPH + Trans-Dec-2-enoyl-[acyl-carrier protein] -> Decanoyl-ACP (n-C10:0ACP) + NADP+  (cytosol)
   Genes: WP_066791020.1

49. Trans-2-decenoyl-ACP isomerase (T2DECAI)
   Trans-Dec-2-enoyl-[acyl-carrier protein] <-> Cis-dec-3-enoyl-[acyl-carrier protein] (n-C10:1)  (cytosol)

50. 3-oxoacyl-[acyl-carrier-protein] synthase (n-C12:1) (3OAS121), EC 2.3.1.41
   Cis-dec-3-enoyl-[acyl-carrier protein] (n-C10:1) + H+ + Malonyl-[acyl-carrier protein] -> 3-oxo-cis-dodec-5-enoyl-[acyl-carrier protein] + Acyl carrier protein + CO2  (cytosol)
   Genes: WP_066789304.1 or WP_066790163.1

51. 3-oxoacyl-[acyl-carrier-protein] reductase (n-C12:1) (3OAR121), EC 1.1.1.100
   3-oxo-cis-dodec-5-enoyl-[acyl-carrier protein] + H+ + NADPH -> (R)-3-hydroxy-cis-dodec-5-enoyl-[acyl-carrier protein] + NADP+  (cytosol)
   Genes: WP_066783029.1 or WP_066785484.1 or WP_066789309.1 or WP_066789312.1

52. 3-hydroxyacyl-[acyl-carrier-protein] dehydratase (n-C12:1) (3HAD121), EC 4.2.1.61
   (R)-3-hydroxy-cis-dodec-5-enoyl-[acyl-carrier protein] -> H2O + Trans-3-cis-5-dodecenoyl-[acyl-carrier protein]  (cytosol)

53. Enoyl-[acyl-carrier-protein] reductase (NADH) (n-C12:1) (EAR121x), EC 1.3.1.9
   H+ + NADH + Trans-3-cis-5-dodecenoyl-[acyl-carrier protein] -> Cis-dodec-5-enoyl-[acyl-carrier protein] (n-C12:1) + NAD+  (cytosol)
   Genes: WP_066791020.1 or WP_066791678.1

54. 3-oxoacyl-[acyl-carrier-protein] synthase (n-C14:1) (3OAS141), EC 2.3.1.41
   Cis-dodec-5-enoyl-[acyl-carrier protein] (n-C12:1) + H+ + Malonyl-[acyl-carrier protein] -> 3-oxo-cis-myristol-7-eoyl-[acyl-carrier protein] + Acyl carrier protein + CO2  (cytosol)
   Genes: WP_066789304.1 or WP_066790163.1

55. 3-oxoacyl-[acyl-carrier-protein] reductase (n-C14:1) (3OAR141), EC 1.1.1.100
   3-oxo-cis-myristol-7-eoyl-[acyl-carrier protein] + H+ + NADPH -> (R)-3-hydroxy-cis-myristol-7-eoyl-[acyl-carrier protein] + NADP+  (cytosol)
   Genes: WP_066783029.1 or WP_066785484.1 or WP_066789309.1 or WP_066789312.1

56. 3-hydroxyacyl-[acyl-carrier-protein] dehydratase (n-C14:1) (3HAD141), EC 4.2.1.61
   (R)-3-hydroxy-cis-myristol-7-eoyl-[acyl-carrier protein] -> H2O + Trans-3-cis-7-myristoleoyl-[acyl-carrier protein]  (cytosol)

57. Enoyl-[acyl-carrier-protein] reductase (NADH) (n-C14:1) (EAR141x), EC 1.3.1.9
   H+ + NADH + Trans-3-cis-7-myristoleoyl-[acyl-carrier protein] -> NAD+ + Cis-tetradec-7-enoyl-[acyl-carrier protein] (n-C14:1)  (cytosol)
   Genes: WP_066791020.1 or WP_066791678.1

58. 3-oxoacyl-[acyl-carrier-protein] synthase (n-C16:1) (3OAS161), EC 2.3.1.41
   H+ + Malonyl-[acyl-carrier protein] + Cis-tetradec-7-enoyl-[acyl-carrier protein] (n-C14:1) -> 3-oxo-cis-palm-9-eoyl-[acyl-carrier protein] + Acyl carrier protein + CO2  (cytosol)
   Genes: WP_066789304.1 or WP_066790163.1

59. 3-oxoacyl-[acyl-carrier-protein] reductase (n-C16:1) (3OAR161), EC 1.1.1.100
   3-oxo-cis-palm-9-eoyl-[acyl-carrier protein] + H+ + NADPH -> (R)-3-hydroxy-cis-palm-9-eoyl-[acyl-carrier protein] + NADP+  (cytosol)
   Genes: WP_066783029.1 or WP_066785484.1 or WP_066789309.1 or WP_066789312.1

60. 3-hydroxyacyl-[acyl-carrier-protein] dehydratase (n-C16:1) (3HAD161), EC 4.2.1.61
   (R)-3-hydroxy-cis-palm-9-eoyl-[acyl-carrier protein] -> H2O + Trans-3-cis-9-palmitoleoyl-[acyl-carrier protein]  (cytosol)

61. Enoyl-[acyl-carrier-protein] reductase (NADH) (n-C16:1) (EAR161x), EC 1.3.1.9
   H+ + NADH + Trans-3-cis-9-palmitoleoyl-[acyl-carrier protein] -> Cis-hexadec-9-enoyl-[acyl-carrier protein] (n-C16:1) + NAD+  (cytosol)
   Genes: WP_066791020.1 or WP_066791678.1

62. Enoyl-[acyl-carrier-protein] reductase (NADPH) (n-C16:1) (EAR161y), EC 1.3.1.10
   H+ + NADPH + Trans-3-cis-9-palmitoleoyl-[acyl-carrier protein] -> Cis-hexadec-9-enoyl-[acyl-carrier protein] (n-C16:1) + NADP+  (cytosol)
   Genes: WP_066791020.1

63. Enoyl-[acyl-carrier-protein] reductase (NADPH) (n-C14:1) (EAR141y), EC 1.3.1.10
   H+ + NADPH + Trans-3-cis-7-myristoleoyl-[acyl-carrier protein] -> NADP+ + Cis-tetradec-7-enoyl-[acyl-carrier protein] (n-C14:1)  (cytosol)
   Genes: WP_066791020.1

64. Enoyl-[acyl-carrier-protein] reductase (NADPH) (n-C12:1) (EAR121y), EC 1.3.1.10
   H+ + NADPH + Trans-3-cis-5-dodecenoyl-[acyl-carrier protein] -> Cis-dodec-5-enoyl-[acyl-carrier protein] (n-C12:1) + NADP+  (cytosol)
   Genes: WP_066791020.1

65. Enoyl-[acyl-carrier-protein] reductase (NADPH) (n-C8:0) (EAR80y), EC 2.3.1.86
   H+ + NADPH + Trans-Oct-2-enoyl-[acyl-carrier protein] -> NADP+ + Octanoyl-ACP (n-C8:0ACP)  (cytosol)
   Genes: WP_066791020.1

66. Enoyl-[acyl-carrier-protein] reductase (NADPH) (n-C6:0) (EAR60y), EC 2.3.1.86
   H+ + NADPH + Trans-Hex-2-enoyl-[acyl-carrier protein] -> Hexanoyl-ACP (n-C6:0ACP) + NADP+  (cytosol)
   Genes: WP_066791020.1

67. Enoyl-[acyl-carrier-protein] reductase (NADPH) (n-C4:0) (EAR40y), EC 2.3.1.86
   But-2-enoyl-[acyl-carrier protein] + H+ + NADPH -> Butyryl-ACP (n-C4:0ACP) + NADP+  (cytosol)
   Genes: WP_066791020.1

68. D-alanine-D-alanine ligase (reversible) (ALAALAr), EC 6.3.2.4
   2 D-Alanine + ATP <-> ADP + D-Alanyl-D-alanine + H+ + Phosphate  (cytosol)
   Genes: WP_066782657.1

69. UDP-N-acetylmuramoyl-L-alanyl-D-glutamyl-meso-2,6-diaminopimeloyl-D-alanyl-D-alanine synthetase (UGMDDS), EC 6.3.2.10
   D-Alanyl-D-alanine + ATP + UDP-N-acetylmuramoyl-L-alanyl-D-gamma-glutamyl-meso-2,6-diaminopimelate -> ADP + H+ + Phosphate + UDP-N-acetylmuramoyl-L-alanyl-D-glutamyl-meso-2,6-diaminopimeloyl-D-alanyl-D-alanine  (cytosol)
   Genes: WP_066782647.1

70. Phospho-N-acetylmuramoyl-pentapeptide-transferase (meso-2,6-diaminopimelate) (PAPPT3), EC 2.7.8.13
   Undecaprenyl phosphate + UDP-N-acetylmuramoyl-L-alanyl-D-glutamyl-meso-2,6-diaminopimeloyl-D-alanyl-D-alanine -> Undecaprenyl-diphospho-N-acetylmuramoyl-L-alanyl-D-glutamyl-meso-2,6-diaminopimeloyl-D-alanyl-D-alanine + UMP  (cytosol)
   Genes: WP_076798191.1

71. UDP-N-acetylglucosamine-N-acetylmuramyl-(pentapeptide)pyrophosphoryl-undecaprenol N-acetylglucosamine transferase (UAGPT3), EC 2.4.1.227
   UDP-N-acetyl-D-glucosamine + Undecaprenyl-diphospho-N-acetylmuramoyl-L-alanyl-D-glutamyl-meso-2,6-diaminopimeloyl-D-alanyl-D-alanine -> H+ + Undecaprenyl-diphospho-N-acetylmuramoyl-(N-acetylglucosamine)-L-ala-D-glu-meso-2,6-diaminopimeloyl-D-ala-D-ala + UDP  (cytosol)
   Genes: WP_066784943.1 or WP_082908883.1

72. Fatty-acid-CoA ligase (decanoate transport via vectoral Co-A coupling) (FACOAL100t2pp)
   ATP [cytosol] + CoA [cytosol] + Decanoate (n-C10:0) [periplasm] + H+ [periplasm] -> AMP [cytosol] + Decanoyl-CoA (n-C10:0CoA) [cytosol] + H+ [cytosol] + Diphosphate [cytosol]
   Genes: WP_066787306.1 or WP_066790419.1 or WP_066791137.1

73. Fatty-acid-CoA thioesterase (decanoate) (FACOAE100), EC 3.1.2.2
   Decanoyl-CoA (n-C10:0CoA) + H2O -> CoA + Decanoate (n-C10:0) + H+  (cytosol)

74. Fatty-acid-CoA ligase (dodecanoate transport via vectoral Co-A coupling) (FACOAL120t2pp)
   ATP [cytosol] + CoA [cytosol] + Dodecanoate (n-C12:0) [periplasm] + H+ [periplasm] -> AMP [cytosol] + Dodecanoyl-CoA (n-C12:0CoA) [cytosol] + H+ [cytosol] + Diphosphate [cytosol]
   Genes: WP_066787306.1 or WP_066790419.1 or WP_066791137.1

75. Fatty-acid-CoA ligase (tetradecanoate transport via vectoral Co-A coupling) (FACOAL140t2pp)
   ATP [cytosol] + CoA [cytosol] + H+ [periplasm] + Tetradecanoate (n-C14:0) [periplasm] -> AMP [cytosol] + H+ [cytosol] + Diphosphate [cytosol] + Tetradecanoyl-CoA (n-C14:0CoA) [cytosol]
   Genes: WP_066787306.1 or WP_066790419.1 or WP_066791137.1

76. Fatty-acid-CoA thioesterase (tetradecanoate) (FACOAE140), EC 3.1.2.2
   H2O + Tetradecanoyl-CoA (n-C14:0CoA) -> CoA + H+ + Tetradecanoate (n-C14:0)  (cytosol)
   Genes: WP_066788608.1

77. Fatty-acid-CoA ligase (tetradecenoate transport via vectoral Co-A coupling) (FACOAL141t2pp)
   ATP [cytosol] + CoA [cytosol] + H+ [periplasm] + Tetradecenoate (n-C14:1) [periplasm] -> AMP [cytosol] + H+ [cytosol] + Diphosphate [cytosol] + Tetradecenoyl-CoA (n-C14:1CoA) [cytosol]
   Genes: WP_066787306.1 or WP_066790419.1 or WP_066791137.1

78. Fatty-acid-CoA ligase (hexadecanoate transport via vectoral Co-A coupling) (FACOAL160t2pp)
   ATP [cytosol] + CoA [cytosol] + H+ [periplasm] + Hexadecanoate (n-C16:0) [periplasm] -> AMP [cytosol] + H+ [cytosol] + Palmitoyl-CoA (n-C16:0CoA) [cytosol] + Diphosphate [cytosol]
   Genes: WP_066787306.1 or WP_066790419.1 or WP_066791137.1

79. Fatty-acid-CoA thioesterase (hexadecanoate) (FACOAE160), EC 3.1.2.22
   H2O + Palmitoyl-CoA (n-C16:0CoA) -> CoA + H+ + Hexadecanoate (n-C16:0)  (cytosol)
   Genes: WP_066788608.1

80. Fatty-acid-CoA ligase (hexadecenoate transport via vectoral Co-A coupling) (FACOAL161t2pp)
   ATP [cytosol] + CoA [cytosol] + H+ [periplasm] + Hexadecenoate (n-C16:1) [periplasm] -> AMP [cytosol] + H+ [cytosol] + Hexadecenoyl-CoA (n-C16:1CoA) [cytosol] + Diphosphate [cytosol]
   Genes: WP_066787306.1 or WP_066790419.1 or WP_066791137.1

81. Fatty-acid-CoA thioesterase (hexadecenoate) (FACOAE161)
   H2O + Hexadecenoyl-CoA (n-C16:1CoA) -> CoA + H+ + Hexadecenoate (n-C16:1)  (cytosol)
   Genes: WP_066788608.1

82. Fatty-acid-CoA ligase (octadecanoate transport via vectoral Co-A coupling) (FACOAL180t2pp)
   ATP [cytosol] + CoA [cytosol] + H+ [periplasm] + Octadecanoate (n-C18:0) [periplasm] -> AMP [cytosol] + H+ [cytosol] + Diphosphate [cytosol] + Stearoyl-CoA (n-C18:0CoA) [cytosol]
   Genes: WP_066787306.1 or WP_066790419.1 or WP_066791137.1

83. Fatty-acid-CoA thioesterase (octadecanoate) (FACOAE180), EC 3.1.2.2
   H2O + Stearoyl-CoA (n-C18:0CoA) -> CoA + H+ + Octadecanoate (n-C18:0)  (cytosol)

84. Fatty-acid-CoA ligase (octadecenoate transport via vectoral Co-A coupling) (FACOAL181t2pp)
   ATP [cytosol] + CoA [cytosol] + H+ [periplasm] + Octadecenoate (n-C18:1) [periplasm] -> AMP [cytosol] + H+ [cytosol] + Octadecenoyl-CoA (n-C18:1CoA) [cytosol] + Diphosphate [cytosol]
   Genes: WP_066787306.1 or WP_066790419.1 or WP_066791137.1

85. Fatty-acid-CoA thioesterase (octadecenoate) (FACOAE181)
   H2O + Octadecenoyl-CoA (n-C18:1CoA) -> CoA + H+ + Octadecenoate (n-C18:1)  (cytosol)

86. Fatty-acid-CoA ligase (hexanoate transport via vectoral Co-A coupling) (FACOAL60t2pp)
   ATP [cytosol] + CoA [cytosol] + H+ [periplasm] + Hexanoate (n-C6:0) [periplasm] -> AMP [cytosol] + H+ [cytosol] + Hexanoyl-CoA (n-C6:0CoA) [cytosol] + Diphosphate [cytosol]
   Genes: WP_066787306.1 or WP_066790419.1 or WP_066791137.1

87. Fatty-acid-CoA ligase (octanoate transport via vectoral Co-A coupling) (FACOAL80t2pp)
   ATP [cytosol] + CoA [cytosol] + H+ [periplasm] + Octanoate (n-C8:0) [periplasm] -> AMP [cytosol] + H+ [cytosol] + Octanoyl-CoA (n-C8:0CoA) [cytosol] + Diphosphate [cytosol]
   Genes: WP_066787306.1 or WP_066790419.1 or WP_066791137.1

88. Fatty-acid-CoA thioesterase (octanoate) (FACOAE80)
   H2O + Octanoyl-CoA (n-C8:0CoA) -> CoA + H+ + Octanoate (n-C8:0)  (cytosol)

89. Glucosamine-1-phosphate N-acetyltransferase (G1PACT), EC 2.3.1.157
   Acetyl-CoA + D-Glucosamine 1-phosphate -> N-Acetyl-D-glucosamine 1-phosphate + CoA + H+  (cytosol)
   Genes: WP_066787439.1 or WP_066787506.1 or WP_066791494.1

90. UDP-N-acetylglucosamine diphosphorylase (UAGDP), EC 2.7.7.23
   N-Acetyl-D-glucosamine 1-phosphate + H+ + UTP -> Diphosphate + UDP-N-acetyl-D-glucosamine  (cytosol)
   Genes: WP_066787439.1 or WP_066787506.1 or WP_066791494.1

91. UDP-N-acetylglucosamine 1-carboxyvinyltransferase (UAGCVT), EC 2.5.1.7
   Phosphoenolpyruvate + UDP-N-acetyl-D-glucosamine -> Phosphate + UDP-N-acetyl-3-O-(1-carboxyvinyl)-D-glucosamine  (cytosol)
   Genes: WP_066789987.1

92. UDP-N-acetylenolpyruvoylglucosamine reductase (UAPGR), EC 1.3.1.98
   H+ + NADPH + UDP-N-acetyl-3-O-(1-carboxyvinyl)-D-glucosamine -> NADP+ + UDP-N-acetylmuramate  (cytosol)
   Genes: WP_066782655.1

93. UDP-N-acetylmuramoyl-L-alanine synthetase (UAMAS), EC 6.3.2.8
   L-Alanine + ATP + UDP-N-acetylmuramate -> ADP + H+ + Phosphate + UDP-N-acetylmuramoyl-L-alanine  (cytosol)
   Genes: WP_076798193.1

94. UDP-N-acetylmuramoyl-L-alanyl-D-glutamate synthetase (UAMAGS), EC 6.3.2.9
   ATP + D-Glutamate + UDP-N-acetylmuramoyl-L-alanine -> ADP + H+ + Phosphate + UDP-N-acetylmuramoyl-L-alanyl-D-glutamate  (cytosol)
   Genes: WP_066782648.1

95. UDP-N-acetylmuramoyl-L-alanyl-D-glutamyl-meso-2,6-diaminopimelate synthetase (UAAGDS), EC 6.3.2.13
   Meso-2,6-Diaminoheptanedioate + ATP + UDP-N-acetylmuramoyl-L-alanyl-D-glutamate -> ADP + H+ + Phosphate + UDP-N-acetylmuramoyl-L-alanyl-D-gamma-glutamyl-meso-2,6-diaminopimelate  (cytosol)
   Genes: WP_066784814.1 or WP_066790130.1

96. Alpha-D-glucose cytidylyltransferase (G1PCTYT), EC 2.7.7.33
   CTP + D-Glucose 1-phosphate + H+ <-> Diphosphate + CDP-glucose  (cytosol)
   Genes: WP_066786465.1

97. CDP glucose 4 6 dehydratase (CDPGLC46DH), EC 4.2.1.45
   CDP-glucose -> H2O + CDP-4-dehydro-6-deoxy-D-glucose  (cytosol)

98. CDP 4 dehydro 6 deoxyglucose reductase (CDP4D6DGLCRx)
   H+ + NADH + CDP-4-dehydro-6-deoxy-D-glucose -> H2O + NAD+ + CDP-4-dehydro-3-6-dideoxy-D-glucose  (cytosol)

99. CDP abequose synthase (CDPABEQS)
   H+ + NADH + CDP-4-dehydro-3-6-dideoxy-D-glucose -> NAD+ + CDP-abequose  (cytosol)

100. Abequosyl transferase (UDCPAT)
   CDP-abequose + Undecaprenyl diphosphate galactose-rhamnose-mannose -> CDP + H+ + Undecaprenyl diphosphate galactose-rhamnose-mannose-abequose  (cytosol)

101. O-antigen Acetyl-Transferase (OACT)
   Acetyl-CoA + Undecaprenyl diphosphate galactose-rhamnose-mannose-abequose -> CoA + Undecaprenyl diphosphate galactose-rhamnose-mannose-abequose-acetyl  (cytosol)

102. Glucose-1-phosphate thymidylyltransferase (G1PTT), EC 2.7.7.24
   DTTP + D-Glucose 1-phosphate + H+ -> DTDPglucose + Diphosphate  (cytosol)
   Genes: WP_066786465.1 or WP_066787193.1 or WP_066791165.1

103. DTDPglucose 4,6-dehydratase (TDPGDH), EC 4.2.1.46
   DTDPglucose -> DTDP-4-dehydro-6-deoxy-D-glucose + H2O  (cytosol)
   Genes: WP_066784305.1 or WP_066784749.1 or WP_066785932.1 or WP_066785941.1 or WP_066791194.1

104. DTDP-4-dehydrorhamnose 3,5-epimerase (TDPDRE), EC 5.1.3.13
   DTDP-4-dehydro-6-deoxy-D-glucose -> DTDP-4-dehydro-6-deoxy-L-mannose  (cytosol)
   Genes: WP_066786473.1

105. DTDP-4-dehydrorhamnose reductase (TDPDRR), EC 1.1.1.133
   DTDP-4-dehydro-6-deoxy-L-mannose + H+ + NADPH -> DTDP-L-rhamnose + NADP+  (cytosol)
   Genes: WP_066788523.1

106. Rhamnosyl transferase (UDCPRT)
   DTDP-L-rhamnose + Undecaprenyl diphosphate galactose -> DTDP + H+ + Undecaprenyl diphosphate galactose-rhamnose  (cytosol)

107. Mannosyl transferase (UDCPMT)
   GDP-D-mannose + Undecaprenyl diphosphate galactose-rhamnose -> GDP + H+ + Undecaprenyl diphosphate galactose-rhamnose-mannose  (cytosol)

108. UTP-glucose-1-phosphate uridylyltransferase (irreversible) (GALUi), EC 2.7.7.9
   D-Glucose 1-phosphate + H+ + UTP -> Diphosphate + UDPglucose  (cytosol)
   Genes: WP_066782513.1

109. UDPglucose 6-dehydrogenase (UDPGD), EC 1.1.1.22
   H2O + 2 NAD+ + UDPglucose -> 3 H+ + 2 NADH + UDP-D-glucuronate  (cytosol)
   Genes: WP_066787633.1 or WP_066791173.1

110. Glutamine-fructose-6-phosphate transaminase (GF6PTA), EC 2.6.1.16
   D-Fructose 6-phosphate + L-Glutamine -> D-Glucosamine 6-phosphate + L-Glutamate  (cytosol)
   Genes: WP_066788227.1 or WP_066790154.1

111. Phosphoglucosamine mutase (PGAMT), EC 5.4.2.10
   D-Glucosamine 1-phosphate <-> D-Glucosamine 6-phosphate  (cytosol)

112. Glutamate racemase (GLUR), EC 5.1.1.3
   D-Glutamate <-> L-Glutamate  (cytosol)
   Genes: WP_066788217.1

113. Mannose-1-phosphate guanylyltransferase (GDP) (MAN1PT2), EC 2.7.7.22
   GDP + H+ + D-Mannose 1-phosphate -> GDP-D-mannose + Phosphate  (cytosol)
   Genes: WP_066787439.1

114. GDP-mannose mannosyl hydrolase (GDPMNH)
   GDP-D-mannose + H2O -> GDP + H+ + D-Mannose  (cytosol)

115. Myo-inositol 1-phosphatase (MI1PP), EC 3.1.3.25
   H2O + 1D-myo-Inositol 1-phosphate -> Myo-Inositol + Phosphate  (cytosol)
   Genes: WP_066790096.1 or WP_066790437.1

116. Undecaprenyl-diphosphatase (UDCPDP)
   H2O + Undecaprenyl diphosphate -> H+ + Phosphate + Undecaprenyl phosphate  (cytosol)
   Genes: WP_066787230.1

117. Undecaprenol-phosphate galactosephosphotransferase (UDCPGT)
   2 H+ + Undecaprenyl phosphate + UDPgalactose -> UMP + Undecaprenyl diphosphate galactose  (cytosol)

118. Undecaprenyl-diphosphatase (periplasm) (UDCPDPex)
   H2O + Undecaprenyl diphosphate -> H+ + Phosphate + Undecaprenyl phosphate  (extracellular space)
   Genes: WP_066787230.1